One subsystem of EMBL GEMs Asaia astilbis JCM 15831, a genome-scale metabolic model of Asaia astilbis JCM 15831: 3 reactions and 1 gene.
The model file names no subsystems; reactions are grouped by the subsystem or pathway that their identifiers have in BiGG, VMH, KEGG or MetaCyc, so a group may be only a fragment of its pathway.

1. Cyanate transport via proton symport
   Cyanate [extracellular space] + H+ [extracellular space] -> Cyanate [cytosol] + H+ [cytosol]

2. 3-hydroxycinnamic acid transport via proton symport, reversible
   3-hydroxycinnamic acid [extracellular space] + H+ [extracellular space] <-> 3-hydroxycinnamic acid [cytosol] + H+ [cytosol]
   Genes: WP_084490491.1

3. 3-(3-hydroxyphenyl)propionate transport via proton symport, reversible
   3-(3-hydroxy-phenyl)propionate [extracellular space] + H+ [extracellular space] <-> 3-(3-hydroxy-phenyl)propionate [cytosol] + H+ [cytosol]
   Genes: WP_084490491.1

Subsystem: Putative Transporters